Pathway: Valine, leucine and isoleucine biosynthesis - Pseudomonas kribbensis
KEGG pathway pke00290
Organism: Pseudomonas kribbensis (Prokaryotes > Bacteria > other Gammaproteobacteria > Pseudomonas)
The steps and any description are KEGG's general ones. This genome's genes are matched to them by orthology.
Only part of this genome's gene assignments is listed here.
Class: Metabolism > Amino acid metabolism

Valine/isoleucine biosynthesis, pyruvate => valine / 2-oxobutanoate => isoleucine (module M00019, complete in this genome)
1. Pyruvate => (S)-2-Acetolactate. (S)-2-Acetolactate + CO2 <=> 2 Pyruvate (R00226, EC 2.2.1.6). Catalysed by acetolactate synthase I/II/III large subunit: DLD99_22590, DLD99_24360; acetolactate synthase I/III small subunit: DLD99_24355.
2. (S)-2-Acetolactate <=> 3-Hydroxy-3-methyl-2-oxobutanoic acid (R05071, EC 1.1.1.86). Catalysed by ketol-acid reductoisomerase: DLD99_24350.
3. 3-Hydroxy-3-methyl-2-oxobutanoic acid <=> (R)-2,3-Dihydroxy-3-methylbutanoate. (R)-2,3-Dihydroxy-3-methylbutanoate + NADP+ <=> 3-Hydroxy-3-methyl-2-oxobutanoic acid + NADPH + H+ (R04440, EC 1.1.1.86). Catalysed by ketol-acid reductoisomerase: DLD99_24350.
* Alternative to steps 2-3: (S)-2-Acetolactate => (R)-2,3-Dihydroxy-3-methylbutanoate. (R)-2,3-Dihydroxy-3-methylbutanoate + NADP+ <=> (S)-2-Acetolactate + NADPH + H+ (R04439, EC 1.1.1.86). Catalysed by ketol-acid reductoisomerase: DLD99_24350.
4. (R)-2,3-Dihydroxy-3-methylbutanoate => 3-Methyl-2-oxobutanoic acid. (R)-2,3-Dihydroxy-3-methylbutanoate <=> 3-Methyl-2-oxobutanoic acid + H2O (R04441, EC 4.2.1.9). Catalysed by dihydroxy-acid dehydratase: DLD99_27280.
5. 3-Methyl-2-oxobutanoic acid => L-Valine. L-Valine + 2-Oxoglutarate <=> 3-Methyl-2-oxobutanoic acid + L-Glutamate (R01214, EC 2.6.1.42). Catalysed by branched-chain amino acid aminotransferase: DLD99_17450.
6. New starting compound: 2-Oxobutanoate => (S)-2-Aceto-2-hydroxybutanoate. Pyruvate + 2-Oxobutanoate <=> (S)-2-Aceto-2-hydroxybutanoate + CO2 (R08648, EC 2.2.1.6). Catalysed by acetolactate synthase I/II/III large subunit: DLD99_22590, DLD99_24360; acetolactate synthase I/III small subunit: DLD99_24355.
7. (S)-2-Aceto-2-hydroxybutanoate <=> (R)-3-Hydroxy-3-methyl-2-oxopentanoate (R05069, EC 1.1.1.86). Catalysed by ketol-acid reductoisomerase: DLD99_24350.
8. (R)-3-Hydroxy-3-methyl-2-oxopentanoate <=> (R)-2,3-Dihydroxy-3-methylpentanoate. (R)-2,3-Dihydroxy-3-methylpentanoate + NADP+ <=> (R)-3-Hydroxy-3-methyl-2-oxopentanoate + NADPH + H+ (R05068, EC 1.1.1.86). Catalysed by ketol-acid reductoisomerase: DLD99_24350.
9. (R)-2,3-Dihydroxy-3-methylpentanoate => (S)-3-Methyl-2-oxopentanoic acid. (R)-2,3-Dihydroxy-3-methylpentanoate <=> (S)-3-Methyl-2-oxopentanoic acid + H2O (R05070, EC 4.2.1.9). Catalysed by dihydroxy-acid dehydratase: DLD99_27280.
10. (S)-3-Methyl-2-oxopentanoic acid => L-Isoleucine. L-Isoleucine + 2-Oxoglutarate <=> (S)-3-Methyl-2-oxopentanoic acid + L-Glutamate (R02199, EC 2.6.1.42). Catalysed by branched-chain amino acid aminotransferase: DLD99_17450.

Leucine biosynthesis, 2-oxoisovalerate => 2-oxoisocaproate (module M00432, complete in this genome)
1. 3-Methyl-2-oxobutanoic acid + Acetyl-CoA => alpha-Isopropylmalate. alpha-Isopropylmalate + CoA <=> Acetyl-CoA + 3-Methyl-2-oxobutanoic acid + H2O (R01213, EC 2.3.3.13). Catalysed by 2-isopropylmalate synthase: leuA (DLD99_23325).
2. alpha-Isopropylmalate <=> (2R,3S)-3-Isopropylmalate. alpha-Isopropylmalate <=> 2-Isopropylmaleate + H2O (R03968, EC 4.2.1.33). Catalysed by 3-isopropylmalate/(R)-2-methylmalate dehydratase large subunit: leuC (DLD99_10290), leuC (DLD99_12570); 3-isopropylmalate/(R)-2-methylmalate dehydratase small subunit: leuD (DLD99_10295), leuD (DLD99_12565). Then: (2R,3S)-3-Isopropylmalate <=> 2-Isopropylmaleate + H2O (R04001, EC 4.2.1.33). Catalysed by 3-isopropylmalate/(R)-2-methylmalate dehydratase large subunit: leuC; 3-isopropylmalate/(R)-2-methylmalate dehydratase small subunit: leuD.
3. (2R,3S)-3-Isopropylmalate => 4-Methyl-2-oxopentanoate. (2R,3S)-3-Isopropylmalate + NAD+ <=> (2S)-2-Isopropyl-3-oxosuccinate + NADH + H+ (R04426, EC 1.1.1.85). Catalysed by 3-isopropylmalate dehydrogenase: leuB (DLD99_10305). Then: 4-Methyl-2-oxopentanoate + CO2 <=> (2S)-2-Isopropyl-3-oxosuccinate (R01652). Non-enzymatic.

Isoleucine biosynthesis, pyruvate => 2-oxobutanoate (module M00535, partly present)
1. Pyruvate => (R)-2-Methylmalate. Reaction R07399.
2. (R)-2-Methylmalate => 2-Methylmaleate. (R)-2-Methylmalate <=> 2-Methylmaleate + H2O (R03896, EC 4.2.1.35). Catalysed by 3-isopropylmalate/(R)-2-methylmalate dehydratase large subunit: leuC; 3-isopropylmalate/(R)-2-methylmalate dehydratase small subunit: leuD.
3. 2-Methylmaleate => D-erythro-3-Methylmalate. 2-Methylmaleate + H2O <=> D-erythro-3-Methylmalate (R03898, EC 4.2.1.35). Catalysed by 3-isopropylmalate/(R)-2-methylmalate dehydratase large subunit: leuC; 3-isopropylmalate/(R)-2-methylmalate dehydratase small subunit: leuD.
4. D-erythro-3-Methylmalate => 2-Oxobutanoate. 2-Oxobutanoate + CO2 + NADH + H+ <=> D-erythro-3-Methylmalate + NAD+ (R00994, EC 1.1.1.85). Catalysed by 3-isopropylmalate dehydrogenase: leuB.

Further reactions
* L-Threonine => 2-Oxobutanoate. L-Threonine <=> 2-Oxobutanoate + Ammonia (R00996, EC 4.3.1.19). Catalysed by threonine dehydratase: DLD99_11795, ilvA (DLD99_13770), ilvA (DLD99_27390); L-serine/L-threonine ammonia-lyase: DLD99_17610.
* 3-Methyl-2-oxobutanoic acid <=> L-Valine. L-Valine + Pyruvate <=> 3-Methyl-2-oxobutanoic acid + L-Alanine (R01215, EC 2.6.1.66). Catalysed by alanine-synthesizing transaminase: DLD99_20010.
* 3-Methyl-2-oxobutanoic acid => L-Valine. L-Valine + H2O + NAD+ <=> 3-Methyl-2-oxobutanoic acid + Ammonia + NADH + H+ (R01434, EC 1.4.1.9). Catalysed by leucine dehydrogenase: DLD99_04975.
* (S)-3-Methyl-2-oxopentanoic acid => L-Isoleucine. L-Isoleucine + NAD+ + H2O <=> (S)-3-Methyl-2-oxopentanoic acid + Ammonia + NADH + H+ (R02196, EC 1.4.1.9). Catalysed by leucine dehydrogenase: DLD99_04975.
* L-Leucine <=> 4-Methyl-2-oxopentanoate. L-Leucine + H2O + NAD+ <=> 4-Methyl-2-oxopentanoate + Ammonia + NADH + H+ (R01088, EC 1.4.1.9). Catalysed by leucine dehydrogenase: DLD99_04975.
* L-Leucine <=> 4-Methyl-2-oxopentanoate. L-Leucine + 2-Oxoglutarate <=> 4-Methyl-2-oxopentanoate + L-Glutamate (R01090, EC 2.6.1.42). Catalysed by branched-chain amino acid aminotransferase: DLD99_17450.

Modules complete in this genome
* Valine/isoleucine biosynthesis, pyruvate => valine / 2-oxobutanoate => isoleucine (M00019)
* Isoleucine biosynthesis, threonine => 2-oxobutanoate => isoleucine (M00570)
* Leucine biosynthesis, 2-oxoisovalerate => 2-oxoisocaproate (M00432)
